KBase model GCF_000016785.1: Glycolysis / Gluconeogenesis
Organism: Thermotoga petrophila RKU-1
16 reactions and 16 genes.
The model file names no subsystems; reactions are grouped by the subsystem or pathway that their identifiers have in BiGG, VMH, KEGG or MetaCyc, so a group may be only a fragment of its pathway.

1. Salicin 6-phosphate glucohydrolase (rxn03482_c0), EC 3.2.1.86
   H2O + Salicin-6P => beta-D-Glucose 6-phosphate + Saligenin  (cytosol)
   Genes: TPET_RS07625
   KEGG R05134

2. beta-D-Glucose 6-phosphate ketol-isomerase (rxn02380_c0), EC 5.3.1.9
   beta-D-Glucose 6-phosphate <=> D-fructose-6-phosphate  (cytosol)
   Genes: TPET_RS07145
   KEGG R03321

3. ATP:beta-D-glucose 6-phosphotransferase (rxn01169_c0), EC 2.7.1.1, 2.7.1.2
   ATP + beta-D-Glucose <=> ADP + H+ + beta-D-Glucose 6-phosphate  (cytosol)
   Genes: TPET_RS06750
   KEGG R01600

4. alpha-D-Glucose 6-phosphate ketol-isomerase (rxn01977_c0), EC 5.1.3.15, 5.3.1.9
   D-glucose-6-phosphate <=> beta-D-Glucose 6-phosphate  (cytosol)
   Genes: TPET_RS07145
   KEGG R02739

5. D-Glyceraldehyde-3-phosphate:NAD+ oxidoreductase(phosphorylating) (rxn00781_c0), EC 1.2.1.12, 1.2.1.59
   NAD + Phosphate + Glyceraldehyde3-phosphate <=> NADH + H+ + 1,3-Bisphospho-D-glycerate  (cytosol)
   Genes: TPET_RS01230
   KEGG R01061

6. ATP:3-phospho-D-glycerate 1-phosphotransferase (rxn01100_c0), EC 2.7.2.3
   ATP + 3-Phosphoglycerate <=> ADP + 1,3-Bisphospho-D-glycerate  (cytosol)
   Genes: TPET_RS01225
   KEGG R01512

7. 3-Phospho-D-glyceroyl phosphate phosphohydrolase (rxn01103_c0), EC 3.6.1.7
   H2O + 1,3-Bisphospho-D-glycerate => Phosphate + H+ + 3-Phosphoglycerate  (cytosol)
   Genes: TPET_RS06265
   KEGG R01515

8. 2-Phospho-D-glycerate 2,3-phosphomutase (rxn01106_c0), EC 5.4.2.1, 5.4.2.11, 5.4.2.12
   2-Phospho-D-glycerate <=> 3-Phosphoglycerate  (cytosol)
   Genes: TPET_RS07205 or TPET_RS05405
   KEGG R01518

9. (S)-Lactate:NAD+ oxidoreductase (rxn00499_c0), EC 1.1.1.27
   NAD + L-Lactate <=> NADH + Pyruvate + H+  (cytosol)
   Genes: TPET_RS04750
   KEGG R00703

10. ATP:pyruvate 2-O-phosphotransferase (rxn00148_c0), EC 2.7.1.40
   ATP + Pyruvate <=> ADP + Phosphoenolpyruvate + H+  (cytosol)
   Genes: TPET_RS03620
   KEGG R00200

11. 2-phospho-D-glycerate hydro-lyase (phosphoenolpyruvate-forming) (rxn00459_c0), EC 4.2.1.11
   2-Phospho-D-glycerate <=> H2O + Phosphoenolpyruvate  (cytosol)
   Genes: TPET_RS00250
   KEGG R00658

12. pyruvate:thiamin diphosphate acetaldehydetransferase (decarboxylating) (rxn00011_c0), EC 1.2.4.1, 2.2.1.6, 4.1.1.1
   Pyruvate + TPP + H+ => CO2 + 2-Hydroxyethyl-ThPP  (cytosol)
   Genes: TPET_RS01865 and TPET_RS01870
   KEGG R00014

13. D-glyceraldehyde-3-phosphate aldose-ketose-isomerase (rxn00747_c0), EC 5.3.1.1
   Glyceraldehyde3-phosphate <=> Glycerone-phosphate  (cytosol)
   Genes: TPET_RS01220
   KEGG R01015

14. glycogen synthase (ADPGlc) (rxn08615_c0), EC 2.4.1.21
   ADPglucose + glycogen(n-1) <=> ADP + Glycogen  (cytosol)
   Genes: TPET_RS00160

15. Arbutin 6-phosphate glucohydrolase (rxn03481_c0), EC 3.2.1.86
   H2O + Arbutin-6P => Quinol + beta-D-Glucose 6-phosphate  (cytosol)
   Genes: TPET_RS07625
   KEGG R05133

16. alpha-D-Glucose 1-phosphate 1,6-phosphomutase (rxn00704_c0), EC 5.4.2.2, 5.4.2.5
   Glucose-1-phosphate <=> D-glucose-6-phosphate  (cytosol)
   Genes: TPET_RS00805
   KEGG R08639

Genes: TPET_RS03620, TPET_RS07625, TPET_RS01230, TPET_RS07145, TPET_RS04750, TPET_RS01220, TPET_RS00160, TPET_RS06750, TPET_RS01225, TPET_RS07205, TPET_RS05405, TPET_RS06265, TPET_RS01865, TPET_RS01870, TPET_RS00250, TPET_RS00805